Organism: Marinobacter salinus. Proteins placed by automatic annotation (unreviewed entries).

Sub-pathway: dUMP from dCTP (dUTP route)
Step 1 of 2: dCTP deaminase (EC 3.5.4.13). Genes: dcd (BKP64_07985, A0A1D9GKE7)
  dCTP + H2O + H(+) = dUTP + NH4(+) [RHEA:22680]
Step 2 of 2: dUTP diphosphatase (EC 3.6.1.23). Genes: dut (BKP64_17100, A0A1D9GQ35)
  dUTP + H2O = dUMP + diphosphate + H(+) [RHEA:10248]

Pathway: dUMP biosynthesis (pyrimidine metabolism) in Marinobacter salinus.
